Aeromonas_bestiarum_S25_bc25__testmultiplegenomes_RAST_fbamodel_SEED_model (TheMEMOLab/SalmonMicrobialGenomeAtlas_SMGA), a genome-scale metabolic model of Aeromonas bestiarum: subsystems with one or two reactions
The model file names no subsystems; reactions are grouped by the subsystem or pathway that their identifiers have in BiGG, VMH, KEGG or MetaCyc, so a group may be only a fragment of its pathway.

glycerol-3-phosphate to cytochrome bo oxidase electron transfer
1. sn glycerol 3 phosphate ubiquinone 8 oxidoreductase (rxn08556_c0), EC 1.1.5.3, 1.1.99.5
   Glycerol-3-phosphate + Ubiquinone-8 -> Glycerone-phosphate + Ubiquinol-8  (cytosol_0)
   Genes: Aeromonas_bestiarum_S25_bc25__testmultiplegenomes.RAST.CDS.1787 or Aeromonas_bestiarum_S25_bc25__testmultiplegenomes.RAST.CDS.2234 or (Aeromonas_bestiarum_S25_bc25__testmultiplegenomes.RAST.CDS.2236 and Aeromonas_bestiarum_S25_bc25__testmultiplegenomes.RAST.CDS.2235)
2. anaerobic glycerol 3 phosphate dehydrogenase (rxn08558_c0), EC 1.1.5.3, 1.1.99.5
   Glycerol-3-phosphate + 2-Demethylmenaquinone 8 -> Glycerone-phosphate + 2-Demethylmenaquinol 8  (cytosol_0)
   Genes: Aeromonas_bestiarum_S25_bc25__testmultiplegenomes.RAST.CDS.1787 or (Aeromonas_bestiarum_S25_bc25__testmultiplegenomes.RAST.CDS.2236 and Aeromonas_bestiarum_S25_bc25__testmultiplegenomes.RAST.CDS.2235)

(aminomethyl)phosphonate degradation
1. diphosphate phosphohydrolase (rxn00001_c0), EC 3.6.1.1
   H2O + PPi -> 2 Phosphate + H+  (cytosol_0)
   Genes: Aeromonas_bestiarum_S25_bc25__testmultiplegenomes.RAST.CDS.4076 or Aeromonas_bestiarum_S25_bc25__testmultiplegenomes.RAST.CDS.1548

Taurine and hypotaurine metabolism
1. ATP:acetate phosphotransferase (rxn00225_c0), EC 2.7.2.1, 2.7.2.15
   ATP + Acetate <-> ADP + Acetylphosphate  (cytosol_0)
   Genes: Aeromonas_bestiarum_S25_bc25__testmultiplegenomes.RAST.CDS.4117 or Aeromonas_bestiarum_S25_bc25__testmultiplegenomes.RAST.CDS.1048
2. acetyl CoA phosphate acetyltransferase (rxn00173_c0), EC 2.3.1.8
   Phosphate + Acetyl-CoA <-> CoA + Acetylphosphate  (cytosol_0)
   Genes: Aeromonas_bestiarum_S25_bc25__testmultiplegenomes.RAST.CDS.1047

mixed acid fermentation
1. Formate-hydrogen lyase (rxn08518_c0)
   Formate + H+ -> CO2 + H2  (cytosol_0)
   Genes: Aeromonas_bestiarum_S25_bc25__testmultiplegenomes.RAST.CDS.2686 or Aeromonas_bestiarum_S25_bc25__testmultiplegenomes.RAST.CDS.2688 or Aeromonas_bestiarum_S25_bc25__testmultiplegenomes.RAST.CDS.2687 or Aeromonas_bestiarum_S25_bc25__testmultiplegenomes.RAST.CDS.2689

glycerol degradation I
1. glycerol transport in/out via diffusion reversible (rxn05581_c0)
   Glycerol [cytosol_0] <-> Glycerol [extracellular_0]
   Genes: Aeromonas_bestiarum_S25_bc25__testmultiplegenomes.RAST.CDS.1784

Carbon fixation pathways in prokaryotes
1. propanoyl CoA NADP plus 2 oxidoreductase (rxn00668_c0), EC 1.3.1.-, 1.3.1.84
   NADPH + Acrylyl-CoA <-> NADP + Propionyl-CoA  (cytosol_0)
   Genes: Aeromonas_bestiarum_S25_bc25__testmultiplegenomes.RAST.CDS.29
2. Succinate:(acceptor) oxidoreductase (rxn00288_c0), EC 1.3.99.1
   FAD + Succinate + H+ -> Fumarate + FADH2  (cytosol_0)
   Genes: Aeromonas_bestiarum_S25_bc25__testmultiplegenomes.RAST.CDS.2206 or Aeromonas_bestiarum_S25_bc25__testmultiplegenomes.RAST.CDS.2205 or Aeromonas_bestiarum_S25_bc25__testmultiplegenomes.RAST.CDS.1265 or Aeromonas_bestiarum_S25_bc25__testmultiplegenomes.RAST.CDS.1264

superoxide radicals degradation
1. Superoxide:superoxide oxidoreductase (rxn00206_c0), EC 1.15.1.1
   O2 + H2O2 -> 2 H+ + 2 O2-  (cytosol_0)
   Genes: Aeromonas_bestiarum_S25_bc25__testmultiplegenomes.RAST.CDS.4415 or Aeromonas_bestiarum_S25_bc25__testmultiplegenomes.RAST.CDS.3421

ATP biosynthesis
1. F1 ATPase (rxn08173_c0), EC 3.6.3.14, 7.1.2.2
   ADP [cytosol_0] + Phosphate [cytosol_0] + 4 H+ [extracellular_0] <-> H2O [cytosol_0] + ATP [cytosol_0] + 3 H+ [cytosol_0]
   Genes: Aeromonas_bestiarum_S25_bc25__testmultiplegenomes.RAST.CDS.145 or Aeromonas_bestiarum_S25_bc25__testmultiplegenomes.RAST.CDS.144 or (Aeromonas_bestiarum_S25_bc25__testmultiplegenomes.RAST.CDS.149 and Aeromonas_bestiarum_S25_bc25__testmultiplegenomes.RAST.CDS.146 and Aeromonas_bestiarum_S25_bc25__testmultiplegenomes.RAST.CDS.148 and Aeromonas_bestiarum_S25_bc25__testmultiplegenomes.RAST.CDS.142 and Aeromonas_bestiarum_S25_bc25__testmultiplegenomes.RAST.CDS.150 and Aeromonas_bestiarum_S25_bc25__testmultiplegenomes.RAST.CDS.147) or Aeromonas_bestiarum_S25_bc25__testmultiplegenomes.RAST.CDS.143

superpathway of methylglyoxal degradation
1. D-lactate dehydrogenase (rxn08783_c0), EC 1.1.-.-, 1.1.2.4, 1.1.5.-
   D-Lactate + Ubiquinone-8 -> Pyruvate + Ubiquinol-8  (cytosol_0)
   Genes: Aeromonas_bestiarum_S25_bc25__testmultiplegenomes.RAST.CDS.303

aerobic respiration I (cytochrome c)
1. dihydronicotinamide adenine dinucleotide coenzyme Q reductase (rxn08975_c0), EC 1.6.5.2, 1.6.5.3, 1.6.5.9
   NADH + H+ + Ubiquinone-8 -> NAD + Ubiquinol-8  (cytosol_0)
   Genes: (Aeromonas_bestiarum_S25_bc25__testmultiplegenomes.RAST.CDS.2160 or Aeromonas_bestiarum_S25_bc25__testmultiplegenomes.RAST.CDS.386) or Aeromonas_bestiarum_S25_bc25__testmultiplegenomes.RAST.CDS.866 or Aeromonas_bestiarum_S25_bc25__testmultiplegenomes.RAST.CDS.4145
2. fumarate reductase complex ie FRD involved in anaerobic respiration repressed in aerobic respiration (rxn09272_c0), EC 1.3.5.1, 1.3.99.1
   Succinate + Ubiquinone-8 -> Fumarate + Ubiquinol-8  (cytosol_0)
   Genes: Aeromonas_bestiarum_S25_bc25__testmultiplegenomes.RAST.CDS.1267 or (Aeromonas_bestiarum_S25_bc25__testmultiplegenomes.RAST.CDS.1265 and Aeromonas_bestiarum_S25_bc25__testmultiplegenomes.RAST.CDS.2205 and Aeromonas_bestiarum_S25_bc25__testmultiplegenomes.RAST.CDS.2206 and Aeromonas_bestiarum_S25_bc25__testmultiplegenomes.RAST.CDS.1264) or Aeromonas_bestiarum_S25_bc25__testmultiplegenomes.RAST.CDS.2208 or Aeromonas_bestiarum_S25_bc25__testmultiplegenomes.RAST.CDS.2207 or Aeromonas_bestiarum_S25_bc25__testmultiplegenomes.RAST.CDS.1266

sedoheptulose bisphosphate bypass
1. ATP:Sedoheptulose 7-phosphate 1-phosphotransferase (rxn01343_c0), EC 2.7.1.11
   ATP + Sedoheptulose7-phosphate -> ADP + H+ + Sedoheptulose 1,7-bisphosphate  (cytosol_0)
   Genes: Aeromonas_bestiarum_S25_bc25__testmultiplegenomes.RAST.CDS.2401

Butanoate metabolism
1. S 2 Hydroxy 2 methyl 3 oxobutanoate carboxy lyase (rxn15383_c0), EC 4.1.1.5
   H+ + (2S)-2-hydroxy-2-methyl-3-oxobutanoate -> CO2 + (-)-acetoin  (cytosol_0)
   Genes: Aeromonas_bestiarum_S25_bc25__testmultiplegenomes.RAST.CDS.3709
2. Acetoacetate:CoA ligase (AMP-forming) (rxn00988_c0), EC 6.2.1.16
   ATP + CoA + Acetoacetate -> PPi + AMP + H+ + Acetoacetyl-CoA  (cytosol_0)
   Genes: (Aeromonas_bestiarum_S25_bc25__testmultiplegenomes.RAST.CDS.2383 or Aeromonas_bestiarum_S25_bc25__testmultiplegenomes.RAST.CDS.872 or Aeromonas_bestiarum_S25_bc25__testmultiplegenomes.RAST.CDS.2291 or Aeromonas_bestiarum_S25_bc25__testmultiplegenomes.RAST.CDS.1094 or Aeromonas_bestiarum_S25_bc25__testmultiplegenomes.RAST.CDS.1259 or Aeromonas_bestiarum_S25_bc25__testmultiplegenomes.RAST.CDS.2382) or Aeromonas_bestiarum_S25_bc25__testmultiplegenomes.RAST.CDS.234

methanogenesis from H2 and CO2
1. rxn46184_c0, EC 1.2.7.12
   H2O + Formyl-methanofurans + 2 Oxidizedferredoxin <-> CO2 + H+ + Methanofurans + 2 Reducedferredoxin  (cytosol_0)
   Genes: Aeromonas_bestiarum_S25_bc25__testmultiplegenomes.RAST.CDS.3174

Biosynthesis of siderophore group nonribosomal peptides
1. Isochorismate pyruvate-hydrolase (rxn02177_c0), EC 3.3.2.1
   H2O + Isochorismate -> Pyruvate + 2,3-Dihydroxy-2,3-dihydrobenzoate  (cytosol_0)
   Genes: Aeromonas_bestiarum_S25_bc25__testmultiplegenomes.RAST.CDS.2660 or (Aeromonas_bestiarum_S25_bc25__testmultiplegenomes.RAST.CDS.3032 or Aeromonas_bestiarum_S25_bc25__testmultiplegenomes.RAST.CDS.1238 or Aeromonas_bestiarum_S25_bc25__testmultiplegenomes.RAST.CDS.1126)

S-adenosyl-L-methionine cycle I
1. S ribosylhomocysteine lyase (rxn05958_c0), EC 4.4.1.21
   S-Ribosylhomocysteine -> Homocysteine + 4-5-dihydroxy-2-3-pentanedione  (cytosol_0)
   Genes: Aeromonas_bestiarum_S25_bc25__testmultiplegenomes.RAST.CDS.849

superpathway of (Kdo)2-lipid A biosynthesis
1. D arabinose 5 phosphate aldose ketose isomerase (rxn01117_c0), EC 5.3.1.13
   D-Arabinose5-phosphate <-> D-Ribulose5-phosphate  (cytosol_0)
   Genes: Aeromonas_bestiarum_S25_bc25__testmultiplegenomes.RAST.CDS.525

Lipid A-core biosynthesis (E. coli K-12)
1. heptosyltransferase I (LPS core synthesis) (rxn08710_c0), EC 2.4.-.-
   3 H+ + kdo2-lipid a + ADP-L-glycero-D-manno-heptose <-> ADP + heptosyl-kdo2-lipidA  (cytosol_0)
   Genes: Aeromonas_bestiarum_S25_bc25__testmultiplegenomes.RAST.CDS.2861
2. heptosyltransferase II (LPS core synthesis) (rxn08711_c0), EC 2.-.-.-
   ADP-L-glycero-D-manno-heptose + heptosyl-kdo2-lipidA <-> ADP + heptosyl-heptosyl-kdo2-lipidA  (cytosol_0)
   Genes: Aeromonas_bestiarum_S25_bc25__testmultiplegenomes.RAST.CDS.38 or Aeromonas_bestiarum_S25_bc25__testmultiplegenomes.RAST.CDS.81 or Aeromonas_bestiarum_S25_bc25__testmultiplegenomes.RAST.CDS.35

2-deoxy-D-glucose 6-phosphate degradation
1. 2-deoxy-D-gluconate 3-dehydrogenase (rxn02842_c0), EC 1.1.1.125
   NAD + 2-Deoxy-D-gluconate <-> NADH + H+ + 3-Dehydro-2-deoxy-D-gluconate  (cytosol_0)
   Genes: Aeromonas_bestiarum_S25_bc25__testmultiplegenomes.RAST.CDS.3478
2. 2-Deoxy-D-glucose 6-phosphate phosphohydrolase (rxn01883_c0), EC 3.1.3.68
   H2O + 2-Deoxy-D-glucose 6-phosphate -> Phosphate + H+ + 2-Deoxy-D-glucose  (cytosol_0)
   Genes: Aeromonas_bestiarum_S25_bc25__testmultiplegenomes.RAST.CDS.2415

spermine and spermidine degradation I
1. Spermidine acetyltransferase (rxn09264_c0), EC 2.3.1.57
   Acetyl-CoA + Spermidine -> CoA + H+ + N1-Acetylspermidine  (cytosol_0)
   Genes: Aeromonas_bestiarum_S25_bc25__testmultiplegenomes.RAST.CDS.3065

Inositol phosphate metabolism
1. 1D myo Inositol 1 phosphate phosphohydrolase (rxn00881_c0), EC 3.1.3.25
   H2O + Inositol 1-phosphate -> Phosphate + L-Inositol  (cytosol_0)
   Genes: Aeromonas_bestiarum_S25_bc25__testmultiplegenomes.RAST.CDS.1866
2. 1D myo Inositol 4 phosphate phosphohydrolase (rxn00882_c0), EC 3.1.3.25
   H2O + Inositol 4-phosphate -> Phosphate + L-Inositol  (cytosol_0)
   Genes: Aeromonas_bestiarum_S25_bc25__testmultiplegenomes.RAST.CDS.1866

sporopollenin precursors biosynthesis
1. lauroyl CoA hydrolase (rxn08440_c0), EC 3.1.2.2
   H2O + Lauroyl-CoA -> CoA + H+ + ddca  (cytosol_0)
   Genes: Aeromonas_bestiarum_S25_bc25__testmultiplegenomes.RAST.CDS.3276

Tyrosine metabolism
1. Homogentisate:oxygen 1,2-oxidoreductase (decyclizing) (rxn01825_c0), EC 1.13.11.5
   O2 + Homogentisate -> H+ + 4-Maleylacetoacetate  (cytosol_0)
   Genes: Aeromonas_bestiarum_S25_bc25__testmultiplegenomes.RAST.CDS.2953
2. 4 fumarylacetoacetate fumarylhydrolase (rxn00993_c0), EC 3.7.1.2
   H+ + Fumarate + Acetoacetate <-> H2O + Fumarylacetoacetate  (cytosol_0)
   Genes: Aeromonas_bestiarum_S25_bc25__testmultiplegenomes.RAST.CDS.2952

Cyanoamino acid metabolism
1. (5-Glutamyl)-peptide:amino-acid 5-glutamyltransferase (rxn02791_c0), EC 2.3.2.2
   L-Glutamate + L-3-Cyanoalanine <-> H2O + gamma-Glutamyl-beta-cyanoalanine  (cytosol_0)
   Genes: Aeromonas_bestiarum_S25_bc25__testmultiplegenomes.RAST.CDS.1479

L-lysine biosynthesis I
1. L Aspartate 4 semialdehyde hydro lyase adding pyruvate and cyclizing (rxn01644_c0), EC 4.2.1.52
   Pyruvate + L-Aspartate4-semialdehyde -> 2 H2O + H+ + Dihydrodipicolinate  (cytosol_0)
   Genes: Aeromonas_bestiarum_S25_bc25__testmultiplegenomes.RAST.CDS.1053 or Aeromonas_bestiarum_S25_bc25__testmultiplegenomes.RAST.CDS.4334

superpathway of phospholipid biosynthesis I (bacteria)
1. acyl CoA sn glycerol 3 phosphate 1 O acyltransferase (rxn10204_c0), EC 2.3.1.15
   Glycerol-3-phosphate + strcoa -> CoA + 1-octadecanoyl-sn-glycerol 3-phosphate  (cytosol_0)
   Genes: Aeromonas_bestiarum_S25_bc25__testmultiplegenomes.RAST.CDS.22

Lipoic acid metabolism
1. ATP:lipoate adenylyltransferase (rxn07584_c0), EC 2.7.7.63
   ATP + Lipoate -> PPi + Lipoyl-AMP  (cytosol_0)
   Genes: Aeromonas_bestiarum_S25_bc25__testmultiplegenomes.RAST.CDS.3332 or Aeromonas_bestiarum_S25_bc25__testmultiplegenomes.RAST.CDS.1391
2. ATP:lipoate adenylyltransferase (rxn15699_c0), EC 2.7.7.63
   ATP + (R)-Lipoic acid -> PPi + Lipoyl-AMP  (cytosol_0)
   Genes: Aeromonas_bestiarum_S25_bc25__testmultiplegenomes.RAST.CDS.3332 or Aeromonas_bestiarum_S25_bc25__testmultiplegenomes.RAST.CDS.1391

Butirosin and neomycin biosynthesis
1. FMNH2:NADP+ oxidoreductase (rxn03975_c0), EC 1.5.1.-, 1.5.1.29, 1.5.1.38
   NADPH + FMN + 2 H+ -> NADP + FMNH2  (cytosol_0)
   Genes: Aeromonas_bestiarum_S25_bc25__testmultiplegenomes.RAST.CDS.2045

rubber biosynthesis
1. Farnesyl diphosphate Isopentenyl diphosphate farnesyl cistransferase (rxn03843_c0), EC 2.5.1.-
   Isopentenyldiphosphate + Farnesyldiphosphate -> PPi + H+ + trans,trans,cis-Geranylgeranyl diphosphate  (cytosol_0)
   Genes: Aeromonas_bestiarum_S25_bc25__testmultiplegenomes.RAST.CDS.3651

Tryptophan metabolism
1. L tryptophan indole lyase deaminating pyruvate forming (rxn00473_c0), EC 4.1.99.1
   H2O + L-Tryptophan -> NH3 + Pyruvate + indol  (cytosol_0)
   Genes: Aeromonas_bestiarum_S25_bc25__testmultiplegenomes.RAST.CDS.2221
2. rxn02989 (rxn02989_c0)
   2-Amino-3-carboxymuconate semialdehyde -> H2O + Quinolinate  (cytosol_0)
   Genes: unknown gene

glycerol degradation V
1. Phosphoenolpyruvate:glycerone phosphotransferase (rxn00745_c0), EC 2.7.1.121
   Phosphoenolpyruvate + Glycerone <-> Pyruvate + Glycerone-phosphate  (cytosol_0)
   Genes: Aeromonas_bestiarum_S25_bc25__testmultiplegenomes.RAST.CDS.1486 or Aeromonas_bestiarum_S25_bc25__testmultiplegenomes.RAST.CDS.444 or Aeromonas_bestiarum_S25_bc25__testmultiplegenomes.RAST.CDS.444 or Aeromonas_bestiarum_S25_bc25__testmultiplegenomes.RAST.CDS.443 or Aeromonas_bestiarum_S25_bc25__testmultiplegenomes.RAST.CDS.444 or Aeromonas_bestiarum_S25_bc25__testmultiplegenomes.RAST.CDS.442 or Aeromonas_bestiarum_S25_bc25__testmultiplegenomes.RAST.CDS.444

formaldehyde oxidation II (glutathione-dependent)
1. S-(hydroxymethyl)glutathione:NADP+ oxidoreductase (rxn04938_c0), EC 1.1.1.284
   NADP + S-(Hydroxymethyl)glutathione <-> NADPH + H+ + S-Formylglutathione  (cytosol_0)
   Genes: Aeromonas_bestiarum_S25_bc25__testmultiplegenomes.RAST.CDS.4725

Geraniol degradation
1. 3 hydroxy 3 4 methylpent 3 en 1 ylglutaryl CoA acetate lyase 7 methyl 3 oxooct 6 enoyl CoA forming (rxn07879_c0), EC 4.1.3.26, 4.1.3.4
   3-Hydroxy-3-(4-methylpent-3-en-1-yl)glutaryl-CoA <-> Acetate + 7-Methyl-3-oxo-6-octenoyl-CoA  (cytosol_0)
   Genes: Aeromonas_bestiarum_S25_bc25__testmultiplegenomes.RAST.CDS.2747

adenosylcobalamin biosynthesis II (aerobic)
1. S-adenosyl-L-methionine:uroporphyrinogen-III C-methyltransferase (rxn05005_c0), EC 2.1.1.107
   S-Adenosyl-L-methionine + UroporphyrinogenIII <-> S-Adenosyl-homocysteine + H+ + Precorrin 1  (cytosol_0)
   Genes: Aeromonas_bestiarum_S25_bc25__testmultiplegenomes.RAST.CDS.3956 or Aeromonas_bestiarum_S25_bc25__testmultiplegenomes.RAST.CDS.328 or Aeromonas_bestiarum_S25_bc25__testmultiplegenomes.RAST.CDS.4095
2. S-adenosyl-L-methionine:precorrin-1 C-methyltransferase (rxn05006_c0), EC 2.1.1.107
   S-Adenosyl-L-methionine + Precorrin 1 <-> S-Adenosyl-homocysteine + Precorrin 2  (cytosol_0)
   Genes: Aeromonas_bestiarum_S25_bc25__testmultiplegenomes.RAST.CDS.4095 or Aeromonas_bestiarum_S25_bc25__testmultiplegenomes.RAST.CDS.3956 or Aeromonas_bestiarum_S25_bc25__testmultiplegenomes.RAST.CDS.328

D-Alanine metabolism
1. alanine racemase (rxn00283_c0), EC 5.1.1.1
   L-Alanine <-> D-Alanine  (cytosol_0)
   Genes: Aeromonas_bestiarum_S25_bc25__testmultiplegenomes.RAST.CDS.3848 or Aeromonas_bestiarum_S25_bc25__testmultiplegenomes.RAST.CDS.2724
2. D-AlanineD-Alanine ligase (ADP-forming) (rxn00851_c0), EC 6.3.2.4
   ATP + 2 D-Alanine -> ADP + Phosphate + H+ + Ala-Ala  (cytosol_0)
   Genes: Aeromonas_bestiarum_S25_bc25__testmultiplegenomes.RAST.CDS.2456

Biosynthesis of unsaturated fatty acids
1. Stearoyl CoA hydrolase (rxn08444_c0), EC 3.1.2.2
   H2O + strcoa -> CoA + H+ + ocdca  (cytosol_0)
   Genes: Aeromonas_bestiarum_S25_bc25__testmultiplegenomes.RAST.CDS.3276

ophiobolin F biosynthesis
1. geranylgeranyl diphosphate isopentenyl diphosphate transtransferase (rxn05287_c0), EC 2.5.1.81
   Isopentenyldiphosphate + Geranylgeranyl diphosphate -> PPi + H+ + pendp  (cytosol_0)
   Genes: Aeromonas_bestiarum_S25_bc25__testmultiplegenomes.RAST.CDS.1087

Synthesis and degradation of ketone bodies
1. 3 Hydroxybutanoate NAD plus oxidoreductase (rxn00992_c0), EC 1.1.1.30
   NAD + (R)-3-Hydroxybutanoate <-> NADH + H+ + Acetoacetate  (cytosol_0)
   Genes: Aeromonas_bestiarum_S25_bc25__testmultiplegenomes.RAST.CDS.2038
2. S 3 hydroxy 3 methylglutaryl CoA acetoacetate lyase acetyl CoA forming (rxn00991_c0), EC 4.1.3.4
   HMG-CoA <-> Acetyl-CoA + Acetoacetate  (cytosol_0)
   Genes: Aeromonas_bestiarum_S25_bc25__testmultiplegenomes.RAST.CDS.2747

phenylmercury acetate degradation
1. Hg:NADP+ oxidoreductase (rxn02021_c0), EC 1.16.1.1
   NADP + Hg <-> NADPH + H+ + Hg2+  (cytosol_0)
   Genes: Aeromonas_bestiarum_S25_bc25__testmultiplegenomes.RAST.CDS.1635

Selenocompound metabolism
1. ATP:selenide, water phosphotransferase (rxn02569_c0), EC 2.7.9.3
   H2O + ATP + Selenide -> Phosphate + AMP + 2 H+ + Selenophosphate  (cytosol_0)
   Genes: Aeromonas_bestiarum_S25_bc25__testmultiplegenomes.RAST.CDS.2472

long-chain fatty acid activation
1. acyl coenzyme A ligase (rxn09449_c0), EC 6.2.1.3
   ATP + CoA + ocdca -> PPi + AMP + H+ + strcoa  (cytosol_0)
   Genes: Aeromonas_bestiarum_S25_bc25__testmultiplegenomes.RAST.CDS.1259 or Aeromonas_bestiarum_S25_bc25__testmultiplegenomes.RAST.CDS.2382 or Aeromonas_bestiarum_S25_bc25__testmultiplegenomes.RAST.CDS.2383 or Aeromonas_bestiarum_S25_bc25__testmultiplegenomes.RAST.CDS.872 or Aeromonas_bestiarum_S25_bc25__testmultiplegenomes.RAST.CDS.2291 or Aeromonas_bestiarum_S25_bc25__testmultiplegenomes.RAST.CDS.1094
2. acyl coenzyme A ligase (rxn05736_c0), EC 6.2.1.3
   ATP + CoA + Myristic acid -> PPi + AMP + H+ + Myristoyl-CoA  (cytosol_0)
   Genes: Aeromonas_bestiarum_S25_bc25__testmultiplegenomes.RAST.CDS.2291 or Aeromonas_bestiarum_S25_bc25__testmultiplegenomes.RAST.CDS.1094 or Aeromonas_bestiarum_S25_bc25__testmultiplegenomes.RAST.CDS.2383 or Aeromonas_bestiarum_S25_bc25__testmultiplegenomes.RAST.CDS.872 or Aeromonas_bestiarum_S25_bc25__testmultiplegenomes.RAST.CDS.2382 or Aeromonas_bestiarum_S25_bc25__testmultiplegenomes.RAST.CDS.1259

L-valine degradation I
1. isobutyryl CoA dehydrogenase (rxn01924_c0), EC 1.3.8.-
   FADH2 + Methacrylyl-CoA -> FAD + H+ + Isobutyryl-CoA  (cytosol_0)
   Genes: Aeromonas_bestiarum_S25_bc25__testmultiplegenomes.RAST.CDS.2740

Aminobenzoate degradation
1. 4-Nitrophenyl phosphate phosphohydrolase (rxn02166_c0), EC 3.1.3.1, 3.1.3.2, 3.1.3.41
   H2O + 4-Nitrophenyl phosphate -> Phosphate + PNP  (cytosol_0)
   Genes: Aeromonas_bestiarum_S25_bc25__testmultiplegenomes.RAST.CDS.3156 or Aeromonas_bestiarum_S25_bc25__testmultiplegenomes.RAST.CDS.3155

superpathway of histidine, purine, and pyrimidine biosynthesis
1. S dihydroorotate quinone oxidoreductase (rxn08335_c0), EC 1.3.3.1, 1.3.5.2
   S-Dihydroorotate + Ubiquinone-8 -> Orotate + Ubiquinol-8  (cytosol_0)
   Genes: Aeromonas_bestiarum_S25_bc25__testmultiplegenomes.RAST.CDS.2540

9-decynoate biosynthesis
1. acyl-[acyl-carrier-protein] synthetase  (n-C10:0) (rxn08021_c0), EC 6.2.1.20
   ATP + Decanoate + ACP -> PPi + AMP + H+ + Decanoyl-ACP  (cytosol_0)
   Genes: Aeromonas_bestiarum_S25_bc25__testmultiplegenomes.RAST.CDS.3938 or Aeromonas_bestiarum_S25_bc25__testmultiplegenomes.RAST.CDS.2501 or Aeromonas_bestiarum_S25_bc25__testmultiplegenomes.RAST.CDS.3937

superpathway of purine nucleotides de novo biosynthesis II
1. glycinamide ribonucleotide transformylase (rxn04783_c0), EC 2.1.2.-
   ATP + Formate + GAR -> ADP + Phosphate + H+ + N-Formyl-GAR  (cytosol_0)
   Genes: Aeromonas_bestiarum_S25_bc25__testmultiplegenomes.RAST.CDS.2416

Benzoate degradation
1. 4-Carboxymethylbut-3-en-4-olide enol-lactonohydrolase (rxn02144_c0), EC 3.1.1.24
   H2O + 3-oxoadipate-enol-lactone -> H+ + 3-Oxoadipate  (cytosol_0)
   Genes: Aeromonas_bestiarum_S25_bc25__testmultiplegenomes.RAST.CDS.3121 or Aeromonas_bestiarum_S25_bc25__testmultiplegenomes.RAST.CDS.1720 or Aeromonas_bestiarum_S25_bc25__testmultiplegenomes.RAST.CDS.1809

aminopropanol phosphate biosynthesis II
1. L-2-amino-3-oxobutanoate decarboxylation (spontaneous) (rxn02666_c0)
   H+ + L-2-Amino-acetoacetate -> CO2 + Aminoacetone  (cytosol_0)
   Genes: Aeromonas_bestiarum_S25_bc25__testmultiplegenomes.RAST.CDS.4429

superpathway of fucose and rhamnose degradation
1. RXN0-5306 (rxn26307_c0), EC 5.1.3.-, 5.1.3.32
   alpha-L-Rhamnose <-> beta-L-Rhamnose  (cytosol_0)
   Genes: Aeromonas_bestiarum_S25_bc25__testmultiplegenomes.RAST.CDS.3800

thiamine diphosphate biosynthesis I (E. coli)
1. thiamin phosphate synthase (rxn23043_c0), EC 2.5.1.3
   2 H+ + 4-Amino-2-methyl-5-diphosphomethylpyrimidine + (2R,5Z)-4-methyl-5-[2-(phosphonatooxy)ethylidene]-2,5-dihydro-1,3-thiazole-2-carboxylate -> CO2 + PPi + Thiamine phosphate  (cytosol_0)
   Genes: Aeromonas_bestiarum_S25_bc25__testmultiplegenomes.RAST.CDS.4493

thiazole biosynthesis II (aerobic bacteria)
1. ATP:[ThiS] adenylyltransferase (rxn25839_c0), EC 2.7.7.73, 2.7.7.M15
   PPi + Adenylated-ThiS-Proteins -> ATP + C-terminal Gly-Gly residue  (cytosol_0)
   Genes: Aeromonas_bestiarum_S25_bc25__testmultiplegenomes.RAST.CDS.4492
2. thiazole synthase (rxn27289_c0), EC 2.8.1.10
   2 H2O + H+ + (2R,5Z)-4-methyl-5-[2-(phosphonatooxy)ethylidene]-2,5-dihydro-1,3-thiazole-2-carboxylate + C-terminal Gly-Gly residue -> 1-deoxy-D-xylulose5-phosphate + Iminoglycine + C-terminal Gly-NH-CH(2)-C(O)SH residue  (cytosol_0)
   Genes: Aeromonas_bestiarum_S25_bc25__testmultiplegenomes.RAST.CDS.4490

bis(guanylyl molybdenum cofactor) biosynthesis
1. rxn41683_c0
   H+ + Molybdopterin + Mo-molybdopterin <-> H2O + bis(molybdenum cofactor)  (cytosol_0)
   Genes: Aeromonas_bestiarum_S25_bc25__testmultiplegenomes.RAST.CDS.1445
2. rxn44539_c0, EC 2.7.7.77
   2 GTP + bis(molybdenum cofactor) <-> 2 PPi + bis(guanylyl molybdopterin) cofactor  (cytosol_0)
   Genes: Aeromonas_bestiarum_S25_bc25__testmultiplegenomes.RAST.CDS.1445

L-lysine degradation VII
1. RXN-8243 (rxn24718_c0)
   H2O2 + 2-Oxo-6-aminocaproate -> H2O + CO2 + 5-Aminopentanoate  (cytosol_0)
   Genes: unknown gene

cytidylyl molybdenum cofactor biosynthesis
1. molybdenum cofactor cytidylyltransferase (rxn26361_c0), EC 2.7.7.76
   CTP + Mo-molybdopterin <-> PPi + MCD  (cytosol_0)
   Genes: Aeromonas_bestiarum_S25_bc25__testmultiplegenomes.RAST.CDS.2350

prenylated FMNH2 biosynthesis
1. rxn46694_c0, EC 2.5.1.129
   FMNH2 + DMAP <-> Phosphate + 3,3,4,5-tetramethyl-7-[(2S,3S,4R)-2,3,4-trihydroxy-5-(phosphonatooxy)pentyl]-2,3-dihydro-1H,7H-naphtho[1,8-fg]pteridine-9,11(8H,10H)-dione  (cytosol_0)
   Genes: Aeromonas_bestiarum_S25_bc25__testmultiplegenomes.RAST.CDS.4074

biotin biosynthesis II
1. L-lysine:8-amino-7-oxononanoate aminotransferase (rxn40439_c0), EC 2.6.1.105
   L-Lysine + 8-Amino-7-oxononanoate <-> 7-8-Diaminononanoate + Allysine  (cytosol_0)
   Genes: Aeromonas_bestiarum_S25_bc25__testmultiplegenomes.RAST.CDS.1572

thiazole biosynthesis I (facultative anaerobic bacteria)
1. rxn42709_c0, EC 4.1.99.19
   NADPH + S-Adenosyl-L-methionine + L-Tyrosine <-> NADP + L-Methionine + p-Cresol + 5'-Deoxyadenosine + Iminoglycine  (cytosol_0)
   Genes: Aeromonas_bestiarum_S25_bc25__testmultiplegenomes.RAST.CDS.4489

guanylyl molybdenum cofactor biosynthesis
1. MobA (rxn26021_c0), EC 2.7.7.77
   GTP + Mo-molybdopterin <-> PPi + MGD  (cytosol_0)
   Genes: Aeromonas_bestiarum_S25_bc25__testmultiplegenomes.RAST.CDS.1445

pyruvate fermentation to acetate and lactate I
1. pyruvate:NAD+ 2-oxidoreductase (CoA-acetylating) (rxn00154_c0), EC 1.2.1.-, 1.2.1.M10, 1.2.4.1
   NAD + CoA + Pyruvate -> NADH + CO2 + Acetyl-CoA  (cytosol_0)
   Genes: Aeromonas_bestiarum_S25_bc25__testmultiplegenomes.RAST.CDS.636 or Aeromonas_bestiarum_S25_bc25__testmultiplegenomes.RAST.CDS.634 or Aeromonas_bestiarum_S25_bc25__testmultiplegenomes.RAST.CDS.636 or Aeromonas_bestiarum_S25_bc25__testmultiplegenomes.RAST.CDS.635

bis(tungstenpterin) cofactor biosynthesis
1. tungstate transport via ABC system (periplasm) (rxn09333_c0), EC 7.3.2.g
   H2O [cytosol_0] + ATP [cytosol_0] + tungstate [extracellular_0] -> ADP [cytosol_0] + Phosphate [cytosol_0] + H+ [cytosol_0] + tungstate [cytosol_0]
   Genes: Aeromonas_bestiarum_S25_bc25__testmultiplegenomes.RAST.CDS.1446 or Aeromonas_bestiarum_S25_bc25__testmultiplegenomes.RAST.CDS.1447 or Aeromonas_bestiarum_S25_bc25__testmultiplegenomes.RAST.CDS.1449

methylerythritol phosphate pathway I
1. rxn43581_c0, EC 1.17.7.3
   H2O + 1-Hydroxy-2-methyl-2-butenyl 4-diphosphate + Oxidized-flavodoxins <-> 2 H+ + 2-C-methyl-D-erythritol2-4-cyclodiphosphate + Reduced-flavodoxins  (cytosol_0)
   Genes: Aeromonas_bestiarum_S25_bc25__testmultiplegenomes.RAST.CDS.1909

lipoate biosynthesis and incorporation III (Bacillus)
1. octanoyl:GcvH transferase (rxn23336_c0), EC 2.3.1.181
   Octanoyl-ACP + Gcv-H <-> H+ + ACP + N(6)-octanoyl-L-lysine residue  (cytosol_0)
   Genes: Aeromonas_bestiarum_S25_bc25__testmultiplegenomes.RAST.CDS.1216

glycogen degradation I
1. maltodextrin phosphorylase (rxn26127_c0), EC 2.4.1.1
   Phosphate + Maltotetraose -> Glucose-1-phosphate + Amylotriose  (cytosol_0)
   Genes: Aeromonas_bestiarum_S25_bc25__testmultiplegenomes.RAST.CDS.2837

iron reduction and absorption
1. Fe2 plus NAD plus oxidoreductase (rxn00068_c0), EC 1.16.1.7
   H+ + 2 Fe2+ + NAD -> NADH + 2 fe3  (cytosol_0)
   Genes: unknown gene